A KEGG organism pathway
Organism: Candidatus Tyloplasma litorale (Prokaryotes > Bacteria > Mycoplasmatota > Tyloplasma)
Genes are placed on KEGG's reference pathway by orthology. The organism may not use every step.
Only part of this genome's gene assignments is listed here.

## Reactions
- L-Selenocysteine => L-Alanine + Hydrogen selenide. L-Selenocysteine + Reduced acceptor <=> Hydrogen selenide + L-Alanine + Acceptor (R03599, EC 4.4.1.16). Catalysed by cysteine desulfurase / selenocysteine lyase: TYPL_4620.
- L-Selenomethionine => Selenomethionyl-tRNA(Met). ATP + L-Selenomethionine + tRNA(Met) <=> AMP + Diphosphate + Selenomethionyl-tRNA(Met) (R04773, EC 6.1.1.10). Catalysed by methionyl-tRNA synthetase: metS (TYPL_0050).
- Selenite => Hydrogen selenide. Hydrogen selenide + 3 NADP+ + 3 H2O <=> Selenite + 3 NADPH + 5 H+ (R03596, EC 1.8.1.9). Catalysed by thioredoxin reductase (NADPH): TYPL_4840.
- Methylselenic acid => Methaneselenol. 2 NADPH + 2 H+ + Methylselenic acid <=> 2 NADP+ + 2 H2O + Methaneselenol (R09372, EC 1.8.1.9). Catalysed by thioredoxin reductase (NADPH): TYPL_4840.

The pathway described above: Selenocompound metabolism - Candidatus Tyloplasma litorale
KEGG pathway tll00450
Class: Metabolism > Metabolism of other amino acids
